L-arginine biosynthesis in Psychrobacter piscatorii

Class: Amino-acid biosynthesis. Proteins placed by automatic annotation (unreviewed entries).

Sub-pathway: N(2)-acetyl-L-ornithine from L-glutamate
Step 1 of 4: amino-acid N-acetyltransferase (EC 2.3.1.1). Genes: argA (AS194_09490, A0A0T6DRB3)
  L-glutamate + acetyl-CoA = N-acetyl-L-glutamate + CoA + H(+) [RHEA:24292]
Step 1 of 4: amino-acid N-acetyltransferase (EC 2.3.1.1); glutamate N-acetyltransferase (EC 2.3.1.35). Genes: argJ (AS194_06460, A0A0T6DTQ5)
  L-glutamate + acetyl-CoA = N-acetyl-L-glutamate + CoA + H(+) [RHEA:24292]
  N(2)-acetyl-L-ornithine + L-glutamate = N-acetyl-L-glutamate + L-ornithine [RHEA:15349]
Step 2 of 4: acetylglutamate kinase (EC 2.7.2.8). Genes: argB (AS194_07775, A0A0T6DRN6)
  N-acetyl-L-glutamate + ATP = N-acetyl-L-glutamyl 5-phosphate + ADP [RHEA:14629]
Step 3 of 4: N-acetyl-gamma-glutamyl-phosphate reductase (EC 1.2.1.38). Genes: argC (AS194_01110, A0A0T6DT38)
  N-acetyl-L-glutamate 5-semialdehyde + phosphate + NADP(+) = N-acetyl-L-glutamyl 5-phosphate + NADPH + H(+) [RHEA:21588]
Step 4 of 4: acetylornithine transaminase (EC 2.6.1.11). Genes: argD (AS194_12475, A0A0T6DNI2)
  N(2)-acetyl-L-ornithine + 2-oxoglutarate = N-acetyl-L-glutamate 5-semialdehyde + L-glutamate [RHEA:18049]

Sub-pathway: carbamoyl phosphate from bicarbonate
Step 1 of 1: carbamoyl-phosphate synthase (glutamine-hydrolyzing) (EC 6.3.5.5). Genes: carA (AS194_10165, A0A0T6DPY0)
  hydrogencarbonate + L-glutamine + 2 ATP + H2O = carbamoyl phosphate + L-glutamate + 2 ADP + phosphate + 2 H(+) [RHEA:18633]
  L-glutamine + H2O = L-glutamate + NH4(+) [RHEA:15889]
Step 1 of 1: carbamoyl-phosphate synthase (glutamine-hydrolyzing) (EC 6.3.5.5); carbamoyl-phosphate synthase (ammonia) (EC 6.3.4.16). Genes: carB (AS194_10170, A0A0T6DPX9)
  hydrogencarbonate + L-glutamine + 2 ATP + H2O = carbamoyl phosphate + L-glutamate + 2 ADP + phosphate + 2 H(+) [RHEA:18633]
  hydrogencarbonate + NH4(+) + 2 ATP = carbamoyl phosphate + 2 ADP + phosphate + 2 H(+) [RHEA:18029]

Sub-pathway: L-arginine from L-ornithine and carbamoyl phosphate
Step 2 of 3: argininosuccinate synthase (EC 6.3.4.5). Genes: argG (AS194_12780, A0A0T6DNT9)
  L-citrulline + L-aspartate + ATP = 2-(N(omega)-L-arginino)succinate + AMP + diphosphate + H(+) [RHEA:10932]
Step 3 of 3: argininosuccinate lyase (EC 4.3.2.1). Genes: argH (AS194_05170, A0A0T6DT39)
  2-(N(omega)-L-arginino)succinate = fumarate + L-arginine [RHEA:24020]
